RNA degradation - Ahaetulla prasina (Asian vine snake)
KEGG pathway apri03018
Organism: Ahaetulla prasina (Asian vine snake) (Eukaryotes > Animals > Reptiles > Squamata)
Projected from a reference pathway through KEGG orthologs, so not all of it need apply to this organism.
Class: Genetic Information Processing > Folding, sorting and degradation

[Interactions and regulation (reference wiring, genes placed by orthology)]
  PAN2 binds PAN3.
  PABPC1L/PABPC1/PABPC4 binds TOB1 group (TOB1, TOB2, BTG1, BTG4, 131191367 [TOB], 131204382 [TOB]).
  PABPC1L/PABPC1/PABPC4 activates PAN3 by binding.
  PABPC1L/PABPC1/PABPC4 activates CNOT8/CNOT7.

[Genes]
  131193693: ATP-dependent 6-phosphofructokinase, muscle type-like isoform X1 [K00850; EC 2.7.1.11]
  PFKP (131198812): ATP-dependent 6-phosphofructokinase, platelet type isoform X1 [K00850; EC 2.7.1.11]
  PFKL (131200854): ATP-dependent 6-phosphofructokinase, liver type isoform X1 [K00850; EC 2.7.1.11]
  PNPT1 (131189084): polyribonucleotide nucleotidyltransferase 1, mitochondrial isoform X1 [K00962; EC 2.7.7.8]
  PARN (131185249): poly(A)-specific ribonuclease PARN isoform X1 [K01148; EC 3.1.13.4]
  PNLDC1 (131190878): poly(A)-specific ribonuclease PNLDC1 [K01148; EC 3.1.13.4]
  ENO1 (131187057): alpha-enolase isoform X1 [K01689; EC 4.2.1.11]
  ENO2 (131190029): gamma-enolase isoform X1 [K01689; EC 4.2.1.11]
  ENO3 (131197373): beta-enolase [K01689; EC 4.2.1.11]
  TENT4B (131183994): terminal nucleotidyltransferase 4B isoform X1 [K03514; EC 2.7.7.19]
  TENT4A (131196186): terminal nucleotidyltransferase 4A isoform X1 [K03514; EC 2.7.7.19]
  EXOSC9 (131202945): exosome complex component RRP45 [K03678]
  EXOSC2 (131186060): exosome complex component RRP4 [K03679]
  HSPA9 (131197093): molecular chaperone DnaK [K04043]
  HSPD1 (131200754): 60 kDa heat shock protein, mitochondrial [K04077; EC 5.6.1.7]
  EXOSC1 (131200462): exosome complex component CSL4 [K07573]
  CNOT4 (131201836): CCR4-NOT transcription complex subunit 4 isoform X1 [K10643; EC 2.3.2.27]
  EXOSC4 (131196367): exosome complex component RRP41 [K11600]
  PAN2 (131193056): PAN2-PAN3 deadenylation complex catalytic subunit PAN2 isoform X1 [K12571; EC 3.1.13.4]
  PAN3 (131200051): PAB-dependent poly(A)-specific ribonuclease subunit 3 [K12572]
  CNOT3 (131197498): CCR4-NOT transcription complex subunit 3 [K12580]
  CNOT8 (131190914): CCR4-NOT transcription complex subunit 7/8 [K12581]
  CNOT7 (131202763): CCR4-NOT transcription complex subunit 7/8 [K12581]
  DCPS (131204050): m7GpppX diphosphatase isoform X1 [K12584; EC 3.6.1.59]
  DIS3 (131199281): exosome complex exonuclease DIS3/RRP44 [K12585; EC 3.1.13.-]
  EXOSC8 (131189638): exosome complex component RRP43 [K12586]
  EXOSC6 (131184400): exosome complex component MTR3 [K12587]
  EXOSC7 (131197702): exosome complex component RRP42 [K12589]
  EXOSC5 (131204587): exosome complex component RRP46 [K12590]
  EXOSC10 (131186962): exosome complex exonuclease RRP6 [K12591; EC 3.1.13.-]
  C1D (131197739): exosome complex protein LRP1 [K12592]
  MPHOSPH6 (131184236): M-phase phosphoprotein 6, animal type [K12593]
  ZCCHC7 (131191377): protein AIR1/2 [K12597]
  SKIC2 (131193047): superkiller complex protein 2 [K12599; EC 5.6.2.6]
  SKIC3 (131191270): superkiller protein 3 [K12600]
  SKIC8 (131184726): WD repeat-containing protein 61 [K12602]
  CNOT6 (131189907): CCR4-NOT transcription complex subunit 6 isoform X1 [K12603; EC 3.1.13.4]
  CNOT6L (131203020): CCR4-NOT transcription complex subunit 6-like [K12603; EC 3.1.13.4]
  CNOT1 (131184087): CCR4-NOT transcription complex subunit 1 [K12604]
  CNOT2 (131202486): CCR4-NOT transcription complex subunit 2 [K12605]
  CNOT9 (131198374): CCR4-NOT transcription complex subunit 9 [K12606]
  CNOT10 (131197398): CCR4-NOT transcription complex subunit 10 [K12607]
  DCP1A (131191319): mRNA-decapping enzyme 1A [K12610; EC 3.-.-.-]
  DCP1B (131202697): mRNA-decapping enzyme 1B [K12611; EC 3.-.-.-]
  DCP2 (131189738): m7GpppN-mRNA hydrolase isoform X1 [K12613; EC 3.6.1.62]
  DDX6 (131203669): probable ATP-dependent RNA helicase DDX6 [K12614; EC 5.6.2.7]
  EDC3 (131184873): enhancer of mRNA-decapping protein 3 [K12615]
  EDC4 (131184100): enhancer of mRNA-decapping protein 4 [K12616]
  PATL1 (131205181): DNA topoisomerase 2-associated protein PAT1 [K12617]
  XRN1 (131200634): 5'-3' exoribonuclease 1 isoform X1 [K12618; EC 3.1.13.-]
  XRN2 (131194397): 5'-3' exoribonuclease 2 [K12619; EC 3.1.13.-]
  LSM1 (131204003): U6 snRNA-associated Sm-like protein LSm1 [K12620]
  LSM2 (131192993): U6 snRNA-associated Sm-like protein LSm2 [K12621]
  LSM3 (131192949): U6 snRNA-associated Sm-like protein LSm3 [K12622]
  LSM4 (131188194): U6 snRNA-associated Sm-like protein LSm4 [K12623]
  LSM5 (131197788): U6 snRNA-associated Sm-like protein LSm5 [K12624]
  LSM6 (131203221): U6 snRNA-associated Sm-like protein LSm6 [K12625]
  LSM7 (131188470): U6 snRNA-associated Sm-like protein LSm7 [K12626]
  LSM8 (131202388): U6 snRNA-associated Sm-like protein LSm8 [K12627]
  PABPC1L (131194917): polyadenylate-binding protein [K13126]
  PABPC1 (131195214): polyadenylate-binding protein [K13126]
  PABPC4 (131204744): polyadenylate-binding protein [K13126]
  DHX36 (131200974): ATP-dependent DNA/RNA helicase DHX36 isoform X1 [K14442; EC 5.6.2.6]
  131191367: protein Tob/BTG [K14443]
  TOB1 (131193077): protein Tob/BTG [K14443]
  TOB2 (131201644): protein Tob/BTG [K14443]
  BTG1 (131201775): protein Tob/BTG [K14443]
  BTG4 (131203959): protein Tob/BTG [K14443]
  131204382: protein Tob/BTG [K14443]
  NUDT16 (131193285): U8 snoRNA-decapping enzyme isoform X1 [K16855; EC 3.6.1.62, 3.6.1.64]
  DIS3L (131184907): DIS3-like exonuclease 1 [K18681; EC 3.1.13.-]
